CTP biosynthesis via salvage pathway in Danaus chrysippus

Class: Pyrimidine metabolism. Proteins placed by automatic annotation (unreviewed entries).

Sub-pathway: CTP from cytidine
Step 1 of 3: uridine/cytidine kinase (EC 2.7.1.48). Genes: DCHRY22_LOCUS11350 (A0A8J2QWV7), DCHRY22_LOCUS2998 (A0A8J2VR78)
  uridine + ATP = UMP + ADP + H(+) [RHEA:16825]
  cytidine + ATP = CMP + ADP + H(+) [RHEA:24674]
Step 1 of 3: uridine/cytidine kinase (EC 2.7.1.48). Genes: DCHRY22_LOCUS11350 (A0A8J2VUK9)
  cytidine + ATP = CMP + ADP + H(+) [RHEA:24674]
  uridine + ATP = UMP + ADP + H(+) [RHEA:16825]
